Pathway: Ubiquinone and other terpenoid-quinone biosynthesis - Streptomyces yangpuensis
KEGG pathway syan00130
Organism: Streptomyces yangpuensis (Prokaryotes > Bacteria > Actinomycetota > Streptomyces)
Derived from the reference map by orthology, which does not show that the pathway is active here.
Class: Metabolism > Metabolism of cofactors and vitamins

Menaquinone biosynthesis, futalosine pathway (module M00930, complete in this genome):
Step 1: Chorismate => 3-[(1-Carboxyvinyl)oxy]benzoate. Chorismate <=> 3-[(1-Carboxyvinyl)oxy]benzoate + H2O (R10666, EC 4.2.1.151). Catalysed by chorismate dehydratase: NRK68_19640.
Step 2: 3-[(1-Carboxyvinyl)oxy]benzoate => 6-Amino-6-deoxyfutalosine. S-Adenosyl-L-methionine + 3-[(1-Carboxyvinyl)oxy]benzoate + H2O <=> 6-Amino-6-deoxyfutalosine + L-Methionine + HCO3- (R10667, EC 2.5.1.120). Catalysed by aminodeoxyfutalosine synthase: mqnE (NRK68_19535).
Step 3: 6-Amino-6-deoxyfutalosine => Futalosine. 6-Amino-6-deoxyfutalosine + H2O <=> Futalosine + Ammonia (R10695, EC 3.5.4.40). Catalysed by aminodeoxyfutalosine deaminase: NRK68_24965.
Step 4: Futalosine => Dehypoxanthine futalosine. Futalosine + H2O <=> Dehypoxanthine futalosine + Hypoxanthine (R08587, EC 3.2.2.26). Catalysed by futalosine hydrolase: NRK68_15095.
Step 5: Dehypoxanthine futalosine => Cyclic dehypoxanthine futalosine. Dehypoxanthine futalosine + S-Adenosyl-L-methionine <=> Cyclic dehypoxanthine futalosine + 5'-Deoxyadenosine + L-Methionine (R08588, EC 1.21.98.1). Catalysed by cyclic dehypoxanthinyl futalosine synthase: mqnC (NRK68_19650).
Step 6: Cyclic dehypoxanthine futalosine => 1,4-Dihydroxy-6-naphthoate. Cyclic dehypoxanthine futalosine <=> 1,4-Dihydroxy-6-naphthoate + Glycerone (R08589, EC 4.1.99.29). Catalysed by 5,8-dihydroxy-2-naphthoate synthase: NRK68_15100.

Further reactions:
4-Hydroxybenzoate + all-trans-Polyprenyl diphosphate => 4-Hydroxy-3-polyprenylbenzoate. all-trans-Polyprenyl diphosphate + 4-Hydroxybenzoate <=> 4-Hydroxy-3-polyprenylbenzoate + Diphosphate (R05000, EC 2.5.1.39). Catalysed by 4-hydroxybenzoate polyprenyltransferase: NRK68_19505.
2-Methoxy-6-all-trans-polyprenyl-1,4-benzoquinol => 5-Methoxy-2-methyl-3-(all-trans-polyprenyl)benzene-1,4-diol. S-Adenosyl-L-methionine + 2-Methoxy-6-all-trans-polyprenyl-1,4-benzoquinol <=> S-Adenosyl-L-homocysteine + 5-Methoxy-2-methyl-3-(all-trans-polyprenyl)benzene-1,4-diol (R09737, EC 2.1.1.201). Catalysed by demethylmenaquinone methyltransferase / 2-methoxy-6-polyprenyl-1,4-benzoquinol methylase: NRK68_19670.
Demethylmenaquinol => Menaquinol. Demethylmenaquinol + S-Adenosyl-L-methionine <=> Menaquinol + S-Adenosyl-L-homocysteine (R09736, EC 2.1.1.163). Catalysed by demethylmenaquinone methyltransferase / 2-methoxy-6-polyprenyl-1,4-benzoquinol methylase: NRK68_19670.
4-Hydroxy-3-polyprenylbenzoate => 2-Polyprenylphenol. 2-Polyprenylphenol + CO2 <=> 4-Hydroxy-3-polyprenylbenzoate (R04985, EC 4.1.1.98). Catalysed by 4-hydroxy-3-polyprenylbenzoate decarboxylase: NRK68_19495; flavin prenyltransferase: NRK68_19520.
Phylloquinone => Phylloquinol. Phylloquinone + NADH + H+ <=> Phylloquinol + NAD+ (R03816, EC 1.6.5.2). Catalysed by NAD(P)H dehydrogenase (quinone): NRK68_24525; NAD(P)H dehydrogenase (quinone): NRK68_19850.
Menaquinone => Menaquinol. Menaquinone + H+ + NADH <=> Menaquinol + NAD+ (R02964, EC 1.6.5.2). Catalysed by NAD(P)H dehydrogenase (quinone): NRK68_24525; NAD(P)H dehydrogenase (quinone): NRK68_19850.
3-(4-Hydroxyphenyl)pyruvate => Homogentisate. 3-(4-Hydroxyphenyl)pyruvate + Oxygen <=> Homogentisate + CO2 (R02521, EC 1.13.11.27). Catalysed by 4-hydroxyphenylpyruvate dioxygenase: hppD (NRK68_12955).
2-Polyprenyl-6-methoxy-1,4-benzoquinone + S-Adenosyl-L-methionine <=> 2-Polyprenyl-3-methyl-6-methoxy-1,4-benzoquinone + S-Adenosyl-L-homocysteine (R08774). Catalysed by demethylmenaquinone methyltransferase / 2-methoxy-6-polyprenyl-1,4-benzoquinol methylase: NRK68_19670.

Modules complete in this genome:
Menaquinone biosynthesis, futalosine pathway (M00930)
